Protein lipoylation via endogenous pathway in Lentzea fradiae

Class: Protein modification. Proteins placed by automatic annotation (unreviewed entries).

Sub-pathway: protein N(6)-(lipoyl)lysine from octanoyl-[acyl-carrier-protein]
Step 1 of 2: lipoyl(octanoyl) transferase (EC 2.3.1.181). Genes: lipB (SAMN05216553_1166, A0A1G7ZQ24)
  octanoyl-[ACP] + L-lysyl-[protein] = N(6)-octanoyl-L-lysyl-[protein] + holo-[ACP] + H(+) [RHEA:17665]
Step 2 of 2: lipoyl synthase (EC 2.8.1.8). Genes: lipA (SAMN05216553_12521, A0A1G8CY03)
  [[Fe-S] cluster scaffold protein carrying a second [4Fe-4S](2+) cluster] + N(6)-octanoyl-L-lysyl-[protein] + 2 oxidized [2Fe-2S]-[ferredoxin] + 2 S-adenosyl-L-methionine + 4 H(+) = [[Fe-S] cluster scaffold protein] + N(6)-[(R)-dihydrolipoyl]-L-lysyl-[protein] + 4 Fe(3+) + 2 hydrogen sulfide + 2 5'-deoxyadenosine + 2 L-methionine + 2 reduced [2Fe-2S]-[ferredoxin] [RHEA:16585]
